A KEGG organism pathway
Organism: Micrococcus sp. KBS0714 (Prokaryotes > Bacteria > Actinomycetota > Micrococcus)
Derived from the reference map by orthology, which does not show that the pathway is active here.

[Genes]
- B1A86_00004325: D-alanine--D-alanine ligase [K01921; EC 6.3.2.4]
- alr (B1A86_00008350): alanine racemase [K01775; EC 5.1.1.1]
- B1A86_00006780: UDP-N-acetylmuramoyl-tripeptide--D-alanyl-D-alanine ligase [K01929; EC 6.3.2.10]
- B1A86_00006775: phospho-N-acetylmuramoyl-pentapeptide-transferase [K01000; EC 2.7.8.13]
- murG (B1A86_00006760): undecaprenyldiphospho-muramoylpentapeptide beta-N-acetylglucosaminyltransferase [K02563; EC 2.4.1.227]
- B1A86_00008395: M15 family metallopeptidase [K07260; EC 3.4.17.14]

Name of this pathway: Vancomycin resistance - Micrococcus sp. KBS0714
KEGG pathway mick01502
Class: Human Diseases > Drug resistance: antimicrobial
